Pathway: Streptomycin biosynthesis - Micrococcus yunnanensis
KEGG pathway myu00521
Organism: Micrococcus yunnanensis (Prokaryotes > Bacteria > Actinomycetota > Micrococcus)
Genes are placed on KEGG's reference pathway by orthology. The organism may not use every step.
Class: Metabolism > Biosynthesis of other secondary metabolites

Streptomycin is an aminocyclitol-aminoglycoside antibiotic produced by Streptomyces griseus. Streptomycin consists of aminocyclitol (streptidine), 6-deoxyhexose (streptose), and N-methyl-L-glucosamine moieties, which are formed by independent biosynthetic pathways. All of the moieties are derived from D-glucose. The streptidine moiety is synthesized via myo-inositol, which is then oxidized at C-1 and transaminated to give scyllo-inosamine. After phosphorylation, the compound is transamidinated by arginine. The same procedure is repeated at the C-3 position. The streptose moiety is made from D-glucose via a dTDP-glucose pathway. The exact biosynthetic route for the N-methyl-L-glucosamine moiety is unknown, though the biosynthetic gene cluster have been proposed.

dTDP-L-Rha biosynthesis, Glc-1P => dTDP-L-Rha (module M00793, complete in this genome):
1. D-Glucose 1-phosphate => dTDP-glucose. dTTP + D-Glucose 1-phosphate <=> Diphosphate + dTDP-glucose (R02328, EC 2.7.7.24). Catalysed by glucose-1-phosphate thymidylyltransferase: rfbA (M8233_02580).
2. dTDP-glucose => dTDP-4-oxo-6-deoxy-D-glucose. dTDP-glucose <=> dTDP-4-oxo-6-deoxy-D-glucose + H2O (R06513, EC 4.2.1.46). Catalysed by dTDP-glucose 4,6-dehydratase: rfbB (M8233_02610).
3. dTDP-4-oxo-6-deoxy-D-glucose <=> dTDP-4-dehydro-beta-L-rhamnose (R06514, EC 5.1.3.13). Catalysed by dTDP-4-dehydrorhamnose 3,5-epimerase/reductase: M8233_02615.
4. dTDP-4-dehydro-beta-L-rhamnose => dTDP-L-rhamnose. dTDP-L-rhamnose + NADP+ <=> dTDP-4-dehydro-beta-L-rhamnose + NADPH + H+ (R02777, EC 1.1.1.133). Catalysed by dTDP-4-dehydrorhamnose 3,5-epimerase/reductase: M8233_02615.

Further reactions:
* D-Glucose 1-phosphate <=> D-Glucose 6-phosphate (R08639, EC 5.4.2.2). Catalysed by phosphoglucomutase: pgm (M8233_00250).
* D-Glucose 6-phosphate <=> 1D-myo-Inositol 3-phosphate (R07324, EC 5.5.1.4). Catalysed by myo-inositol-1-phosphate synthase: M8233_11160.
* 1D-myo-Inositol 3-phosphate => myo-Inositol. 1D-myo-Inositol 3-phosphate + H2O <=> myo-Inositol + Orthophosphate (R01187, EC 3.1.3.25). Catalysed by myo-inositol-1(or 4)-monophosphatase: M8233_01975, M8233_02780.

Compounds on the reference map, across all species:
D-Glucose; D-Glucose 6-phosphate; D-Glucose 1-phosphate; myo-Inositol; Streptomycin; dTDP-4-dehydro-beta-L-rhamnose; 2,4,6/3,5-Pentahydroxycyclohexanone; dTDP-glucose; Streptidine 6-phosphate; Streptomycin 6-phosphate; 1-Amino-1-deoxy-scyllo-inositol; Dihydrostreptomycin 6-phosphate; 1-Amino-1-deoxy-scyllo-inositol 4-phosphate; 1-Guanidino-1-deoxy-scyllo-inositol 4-phosphate; 1D-1-Guanidino-3-amino-1,3-dideoxy-scyllo-inositol; dTDP-L-rhamnose; dTDP-L-dihydrostreptose; 1D-myo-Inositol 3-phosphate; 1-Guanidino-1-deoxy-scyllo-inositol; 1D-1-Guanidino-1-deoxy-3-dehydro-scyllo-inositol; O-(1->4)-alpha-L-Dihydrostreptosyl-streptidine 6-phosphate; NDP-N-methyl-L-glucosamine; N1-Amidinostreptamine 6-phosphate; dTDP-4-oxo-6-deoxy-D-glucose

Modules complete in this genome:
* dTDP-L-Rha biosynthesis, Glc-1P => dTDP-L-Rha (M00793)

Related pathways:
* Polyketide sugar unit biosynthesis
